A KEGG organism pathway
Organism: Aspergillus luchuensis (Eukaryotes > Fungi > Ascomycetes > Eurotiomycetes)
Genes are placed on KEGG's reference pathway by orthology. The organism may not use every step.

Reaction sequence 1:
(1) Phosphoenolpyruvate + D-Erythrose 4-phosphate => 2-Dehydro-3-deoxy-D-arabino-heptonate 7-phosphate. Phosphoenolpyruvate + D-Erythrose 4-phosphate + H2O <=> 2-Dehydro-3-deoxy-D-arabino-heptonate 7-phosphate + Orthophosphate (R01826, EC 2.5.1.54). Catalysed by 3-deoxy-7-phosphoheptulonate synthase: ARO8_2 (AKAW2_51378S), ARO4 (AKAW2_20151S), AMT16 (AKAW2_20714A).
(2) 2-Dehydro-3-deoxy-D-arabino-heptonate 7-phosphate => 3-Dehydroquinate. 2-Dehydro-3-deoxy-D-arabino-heptonate 7-phosphate <=> 3-Dehydroquinate + Orthophosphate (R03083, EC 4.2.3.4). Catalysed by pentafunctional AROM polypeptide: AKAW2_30398A.
(3) 3-Dehydroquinate <=> 3-Dehydroshikimate. 3-Dehydroquinate <=> 3-Dehydroshikimate + H2O (R03084, EC 4.2.1.10). Catalysed by 3-dehydroquinate dehydratase I: AKAW2_51119A; 3-dehydroquinate dehydratase II: AKAW2_30650A; pentafunctional AROM polypeptide: AKAW2_30398A.
(4) 3-Dehydroshikimate <=> Shikimate. Shikimate + NADP+ <=> 3-Dehydroshikimate + NADPH + H+ (R02413, EC 1.1.1.25). Catalysed by pentafunctional AROM polypeptide: AKAW2_30398A.
(5) Shikimate => Shikimate 3-phosphate. ATP + Shikimate <=> ADP + Shikimate 3-phosphate (R02412, EC 2.7.1.71). Catalysed by pentafunctional AROM polypeptide: AKAW2_30398A.
(6) Shikimate 3-phosphate <=> 5-O-(1-Carboxyvinyl)-3-phosphoshikimate. Phosphoenolpyruvate + Shikimate 3-phosphate <=> Orthophosphate + 5-O-(1-Carboxyvinyl)-3-phosphoshikimate (R03460, EC 2.5.1.19). Catalysed by pentafunctional AROM polypeptide: AKAW2_30398A.
(7) 5-O-(1-Carboxyvinyl)-3-phosphoshikimate => Chorismate. 5-O-(1-Carboxyvinyl)-3-phosphoshikimate <=> Chorismate + Orthophosphate (R01714, EC 4.2.3.5). Catalysed by chorismate synthase: ARO2 (AKAW2_31035S).

Reaction sequence 2:
(1) Chorismate => Anthranilate. Chorismate + Ammonia <=> Anthranilate + Pyruvate + H2O (R00985, EC 4.1.3.27). Catalysed by anthranilate synthase component I: TRP2 (AKAW2_51882S); anthranilate synthase / indole-3-glycerol phosphate synthase / phosphoribosylanthranilate isomerase: TRP1 (AKAW2_30477S). Alternatively: Chorismate + L-Glutamine <=> Anthranilate + Pyruvate + L-Glutamate (R00986, EC 4.1.3.27). Catalysed by anthranilate synthase component I: TRP2; anthranilate synthase / indole-3-glycerol phosphate synthase / phosphoribosylanthranilate isomerase: TRP1.
(2) Anthranilate <=> N-(5-Phospho-D-ribosyl)anthranilate. N-(5-Phospho-D-ribosyl)anthranilate + Diphosphate <=> Anthranilate + 5-Phospho-alpha-D-ribose 1-diphosphate (R01073, EC 2.4.2.18). Catalysed by anthranilate phosphoribosyltransferase: TRP4 (AKAW2_20802A).
(3) N-(5-Phospho-D-ribosyl)anthranilate <=> 1-(2-Carboxyphenylamino)-1-deoxy-D-ribulose 5-phosphate (R03509, EC 5.3.1.24). Catalysed by anthranilate synthase / indole-3-glycerol phosphate synthase / phosphoribosylanthranilate isomerase: TRP1.
(4) 1-(2-Carboxyphenylamino)-1-deoxy-D-ribulose 5-phosphate <=> Indoleglycerol phosphate. 1-(2-Carboxyphenylamino)-1-deoxy-D-ribulose 5-phosphate <=> Indoleglycerol phosphate + CO2 + H2O (R03508, EC 4.1.1.48). Catalysed by anthranilate synthase / indole-3-glycerol phosphate synthase / phosphoribosylanthranilate isomerase: TRP1.
(5) Indoleglycerol phosphate <=> L-Tryptophan. L-Serine + Indoleglycerol phosphate <=> L-Tryptophan + D-Glyceraldehyde 3-phosphate + H2O (R02722, EC 4.2.1.20). Catalysed by tryptophan synthase: TRP5_2 (AKAW2_70221S), TRP5_1 (AKAW2_21434A).

Reaction sequence 3:
(1) Chorismate <=> Prephenate (R01715, EC 5.4.99.5). Catalysed by chorismate mutase: ARO7 (AKAW2_41224S).
(2) Prephenate => Phenylpyruvate. Prephenate <=> Phenylpyruvate + H2O + CO2 (R01373, EC 4.2.1.51). Catalysed by prephenate dehydratase: PHA2 (AKAW2_70770A).
(3) Phenylpyruvate <=> L-Phenylalanine. L-Phenylalanine + 2-Oxoglutarate <=> Phenylpyruvate + L-Glutamate (R00694, EC 2.6.1.1, 2.6.1.5, 2.6.1.57, 2.6.1.9). Catalysed by histidinol-phosphate aminotransferase: HIS5 (AKAW2_10421A); aromatic amino acid aminotransferase I / 2-aminoadipate transaminase: ARO8_1 (AKAW2_21160S), AKAW2_21604S; aspartate aminotransferase, cytoplasmic: AKAW2_40299A, AKAW2_61150S, AAT2 (AKAW2_70466A); aspartate aminotransferase, mitochondrial: GOT2 (AKAW2_30346A).

Reaction sequence 4:
(1) Chorismate <=> Prephenate. Reaction R01715 (ARO7), as in step 1 of reaction sequence 3.
(2) Prephenate <=> 3-(4-Hydroxyphenyl)pyruvate. Prephenate + NADP+ <=> 3-(4-Hydroxyphenyl)pyruvate + CO2 + NADPH + H+ (R01730, EC 1.3.1.13). Catalysed by prephenate dehydrogenase (NADP+): TYR1 (AKAW2_21119S).
(3) 3-(4-Hydroxyphenyl)pyruvate <=> L-Tyrosine. L-Tyrosine + 2-Oxoglutarate <=> 3-(4-Hydroxyphenyl)pyruvate + L-Glutamate (R00734, EC 2.6.1.1, 2.6.1.5, 2.6.1.57, 2.6.1.9). Catalysed by histidinol-phosphate aminotransferase: HIS5; aromatic amino acid aminotransferase I / 2-aminoadipate transaminase: ARO8_1, AKAW2_21604S; aspartate aminotransferase, cytoplasmic: AKAW2_40299A, AKAW2_61150S, AAT2; aspartate aminotransferase, mitochondrial: GOT2.

Further reactions:
* L-Arogenate => L-Phenylalanine. L-Arogenate <=> L-Phenylalanine + H2O + CO2 (R00691, EC 4.2.1.51). Catalysed by prephenate dehydratase: PHA2.
* 3-Dehydroshikimate => 3,4-Dihydroxybenzoate. 3-Dehydroshikimate <=> 3,4-Dihydroxybenzoate + H2O (R01627, EC 4.2.1.118). Catalysed by 3-dehydroshikimate dehydratase: AKAW2_30652S, AKAW2_30244S, AKAW2_40379A.
* Quinate <=> 3-Dehydroquinate. Quinate + NAD+ <=> 3-Dehydroquinate + NADH + H+ (R01872, EC 1.1.1.24). Catalysed by quinate dehydrogenase: AKAW2_50769A.

The pathway described above: Phenylalanine, tyrosine and tryptophan biosynthesis - Aspergillus luchuensis
KEGG pathway aluc00400
Class: Metabolism > Amino acid metabolism

Modules complete in this genome:
* Shikimate pathway, phosphoenolpyruvate + erythrose-4P => chorismate (M00022)
* Tryptophan biosynthesis, chorismate => tryptophan (M00023)
* Phenylalanine biosynthesis, chorismate => phenylpyruvate => phenylalanine (M00024)
* Tyrosine biosynthesis, chorismate => HPP => tyrosine (M00025)
